# beta-Alanine metabolism - Halarcobacter bivalviorum
KEGG pathway hbv00410
Organism: Halarcobacter bivalviorum (Prokaryotes > Bacteria > Campylobacterota > Halarcobacter)
Genes are placed on KEGG's reference pathway by orthology. The organism may not use every step.
Class: Metabolism > Metabolism of other amino acids

## Reactions
beta-Alanine => Pantothenate. ATP + (R)-Pantoate + beta-Alanine <=> AMP + Diphosphate + Pantothenate (R02473, EC 6.3.2.1). Catalysed by pantoate--beta-alanine ligase: panC (ABIV_2368).
L-Aspartate => beta-Alanine. L-Aspartate <=> beta-Alanine + CO2 (R00489, EC 4.1.1.11). Catalysed by aspartate 1-decarboxylase: panD (ABIV_0530).
